Solute transport > carrier-mediated transport > anion channel / anion:proton antiporter (CLC)
Digitaria exilis, MapMan bin assignment (PLAZA 5.0)

Identifier: 24.2.15
Parent bin: Solute transport > carrier-mediated transport

Genes assigned to this bin (21):
- Dexi6A01G0017320
- Dexi6B01G0015910
- Dexi5A01G0024620
- Dexi7B01G0021540
- Dexi1B01G0016080
- Dexi1A01G0016600
- Dexi7A01G0020840
- Dexi1B01G0015530
- Dexi1A01G0017220
- Dexi9A01G0012470
- Dexi5B01G0024830
- Dexi3B01G0030350
- Dexi1A01G0025660
- Dexi5A01G0024610
- Dexi5B01G0034200
- Dexi3A01G0029160
- Dexi7A01G0007310
- Dexi9B01G0015880
- Dexi1B01G0024530
- Dexi5A01G0034070
- Dexi7B01G0008260
